A KEGG organism pathway
Organism: Fictibacillus enclensis (Prokaryotes > Bacteria > Bacilli > Fictibacillus)
Genes are placed on KEGG's reference pathway by orthology. The organism may not use every step.

Reaction sequence 1
1. GDP-mannose => GDP-4-dehydro-6-deoxy-D-mannose. GDP-mannose <=> GDP-4-dehydro-6-deoxy-D-mannose + H2O (R00888, EC 4.2.1.47). Catalysed by GDPmannose 4,6-dehydratase: gmd (QNH15_23890).
2. GDP-4-dehydro-6-deoxy-D-mannose => GDP-L-fucose. GDP-L-fucose + NADP+ <=> GDP-4-dehydro-6-deoxy-D-mannose + NADPH + H+ (R05692, EC 1.1.1.271). Catalysed by GDP-L-fucose synthase: QNH15_23895.

Reaction sequence 2
1. UDP-N-acetyl-alpha-D-glucosamine => UDP-2-acetamido-4-dehydro-2,6-dideoxyglucose. UDP-N-acetyl-alpha-D-glucosamine <=> UDP-2-acetamido-4-dehydro-2,6-dideoxyglucose + H2O (R10266, EC 4.2.1.135). Catalysed by UDP-N-acetylglucosamine 4,6-dehydratase: QNH15_18755.
2. UDP-2-acetamido-4-dehydro-2,6-dideoxyglucose => UDP-2-acetamido-2,6-dideoxy-alpha-D-glucose. UDP-2-acetamido-4-dehydro-2,6-dideoxyglucose + NADPH + H+ <=> UDP-2-acetamido-2,6-dideoxy-alpha-D-glucose + NADP+ (R12556, EC 1.1.1.-). Catalysed by UDP-4-keto-6-deoxy-GlcNAc-4-reductase: QNH15_10035.

Reaction sequence 3 (genes listed for only part of it)
1. D-Glucose 1-phosphate => dTDP-glucose. dTTP + D-Glucose 1-phosphate <=> Diphosphate + dTDP-glucose (R02328, EC 2.7.7.24). Catalysed by glucose-1-phosphate thymidylyltransferase: QNH15_10115.
2. dTDP-glucose => dTDP-4-oxo-6-deoxy-D-glucose. dTDP-glucose <=> dTDP-4-oxo-6-deoxy-D-glucose + H2O (R06513, EC 4.2.1.46). Catalysed by dTDP-glucose 4,6-dehydratase: QNH15_10095.
3. dTDP-4-oxo-6-deoxy-D-glucose => dTDP-4-dehydro-beta-L-rhamnose. Reaction R06514. No gene is listed for this step.
4. dTDP-4-dehydro-beta-L-rhamnose => dTDP-L-rhamnose. dTDP-L-rhamnose + NADP+ <=> dTDP-4-dehydro-beta-L-rhamnose + NADPH + H+ (R02777, EC 1.1.1.133). Catalysed by dTDP-4-dehydrorhamnose reductase: QNH15_10030.

Further reactions
- UDP-N-acetyl-alpha-D-glucosamine => UDP-2-acetamido-2,6-dideoxy-beta-L-arabino-hexos-4-ulose. UDP-N-acetyl-alpha-D-glucosamine <=> UDP-2-acetamido-2,6-dideoxy-beta-L-arabino-hexos-4-ulose + H2O (R09697, EC 4.2.1.115). Catalysed by UDP-N-acetylglucosamine 4,6-dehydratase: QNH15_10025.
- UDP-glucose => UDP-glucuronate. UDP-glucose + H2O + 2 NAD+ <=> UDP-glucuronate + 2 NADH + 2 H+ (R00286, EC 1.1.1.22). Catalysed by UDPglucose 6-dehydrogenase: QNH15_23835, QNH15_10100.
- UDP-N-acetyl-alpha-D-glucosamine => UDP-N-acetyl-2-amino-2-deoxy-D-glucuronate. UDP-N-acetyl-alpha-D-glucosamine + 2 NAD+ + H2O <=> UDP-N-acetyl-2-amino-2-deoxy-D-glucuronate + 2 NADH + 2 H+ (R00421, EC 1.1.1.136). Catalysed by UDP-N-acetyl-D-glucosamine dehydrogenase: QNH15_21850.
- UDP-N-acetyl-alpha-D-glucosamine <=> UDP-N-acetyl-D-mannosamine (R00420, EC 5.1.3.14). Catalysed by UDP-N-acetylglucosamine 2-epimerase (non-hydrolysing): wecB (QNH15_21960), wecB (QNH15_10020).
- D-Mannose 1-phosphate <=> GDP-mannose. GTP + D-Mannose 1-phosphate <=> Diphosphate + GDP-mannose (R00885, EC 2.7.7.13). Catalysed by mannose-1-phosphate guanylyltransferase / mannose-6-phosphate isomerase: QNH15_23830.
- D-Glucose 1-phosphate <=> UDP-glucose. UTP + D-Glucose 1-phosphate <=> Diphosphate + UDP-glucose (R00289, EC 2.7.7.9). Catalysed by UTP--glucose-1-phosphate uridylyltransferase: galU (QNH15_23905), galU (QNH15_07065), galU (QNH15_21365).
- N-Acetyl-alpha-D-glucosamine 1-phosphate => UDP-N-acetyl-alpha-D-glucosamine. UTP + N-Acetyl-alpha-D-glucosamine 1-phosphate <=> Diphosphate + UDP-N-acetyl-alpha-D-glucosamine (R00416, EC 2.7.7.23). Catalysed by bifunctional UDP-N-acetylglucosamine pyrophosphorylase / glucosamine-1-phosphate N-acetyltransferase: glmU (QNH15_00275).

Other genes on the map
- QNH15_21860: NAD-dependent epimerase/dehydratase family protein [K01784; EC 5.1.3.2]
- galE (QNH15_23310): UDP-glucose 4-epimerase GalE [K01784; EC 5.1.3.2]
- galE (QNH15_24790): UDP-glucose 4-epimerase GalE [K01784; EC 5.1.3.2]
- galE (QNH15_10065): UDP-glucose 4-epimerase GalE [K01784; EC 5.1.3.2]
- galE (QNH15_10135): UDP-glucose 4-epimerase GalE [K01784; EC 5.1.3.2]
- glf (QNH15_10130): UDP-galactopyranose mutase [K01854; EC 5.4.99.9]
- manA (QNH15_24725): mannose-6-phosphate isomerase, class I [K01809; EC 5.3.1.8]

Compounds on the reference map, across all species
UDP-glucose; UDP-N-acetyl-alpha-D-glucosamine; UDP-alpha-D-galactose; D-Fructose 6-phosphate; GDP-mannose; D-Glucose 1-phosphate; CMP-N-acetylneuraminate; UDP-glucuronate; UDP-N-acetyl-D-galactosamine; N-Acetylneuraminate; D-Mannose 6-phosphate; GDP-L-fucose; CDP-glucose; UDP-D-galacturonate; D-Mannose 1-phosphate; N-Acetyl-D-mannosamine; dTDP-4-dehydro-beta-L-rhamnose; dTDP-glucose; UDP-N-acetyl-D-mannosamine; CDP-4-dehydro-6-deoxy-D-glucose; GDP-4-dehydro-6-deoxy-D-mannose; CDP-abequose; UDP-L-iduronate; GDP-6-deoxy-D-talose; GDP-6-deoxy-D-mannose; dTDP-6-deoxy-beta-L-talose; dTDP-L-rhamnose; CDP-3,6-dideoxy-D-glucose; CDP-3,6-dideoxy-D-mannose; UDP-alpha-D-galactofuranose; dTDP-4-amino-4,6-dideoxy-D-glucose; CDP-4-dehydro-3,6-dideoxy-D-glucose; dTDP-4-amino-4,6-dideoxy-D-galactose; N-Acetyl-alpha-D-glucosamine 1-phosphate; UDP-N-acetyl-2-amino-2-deoxy-D-glucuronate; UDP-2-acetamido-4-dehydro-2,6-dideoxyglucose; UDP-2-acetamido-4-amino-2,4,6-trideoxy-alpha-D-glucose; dTDP-4-acetamido-4,6-dideoxy-D-glucose; UDP-N-acetyl-D-mannosaminouronate; dTDP-D-fucose; dTDP-4-oxo-6-deoxy-D-glucose; dTDP-3-oxo-6-deoxy-D-glucose; dTDP-3-amino-3,6-dideoxy-D-glucose; UDP-N-acetyl-D-galactosaminuronic acid; CDP-4-dehydro-3,6-dideoxy-D-glucose epimer; CDP-ascarylose; UDP-2,3-diacetamido-2,3-dideoxy-alpha-D-glucuronate; UDP-2,3-diacetamido-2,3-dideoxy-alpha-D-mannuronate; UDP-2-acetamido-2,6-dideoxy-beta-L-arabino-hexos-4-ulose; dTDP-3-amino-3,6-dideoxy-alpha-D-galactopyranose; dTDP-3-dehydro-6-deoxy-alpha-D-galactopyranose; UDP-4-amino-4,6-dideoxy-N-acetyl-beta-L-altrosamine; UDP-2,4-bis(acetamido)-2,4,6-trideoxy-beta-L-altropyranose; 2,4-Bis(acetamido)-2,4,6-trideoxy-beta-L-altropyranose; Pseudaminic acid; CMP-pseudaminic acid; dTDP-3-acetamido-3,6-dideoxy-alpha-D-galactopyranose; UDP-2-acetamido-3-amino-2,3-dideoxy-alpha-D-glucuronate; UDP-2-acetamido-2-deoxy-alpha-D-ribo-hex-3-uluronate; dTDP-4-acetamido-4,6-dideoxy-alpha-D-galactose; GDP-4-dehydro-3,6-dideoxy-alpha-D-mannose; GDP-beta-L-colitose; GDP-4-amino-4,6-dideoxy-alpha-D-mannose; GDP-4-acetamido-4,6-dideoxy-alpha-D-mannose; dTDP-alpha-D-fucofuranose; UDP-2-acetamido-2,6-dideoxy-beta-L-talose; UDP-2-acetamido-2,6-dideoxy-beta-L-lyxo-4-hexulose; UDP-N-acetyl-beta-L-fucosamine; UDP-2-acetamido-2-deoxy-alpha-D-galacturonamide; UDP-2,3-dideoxy-2-acetamido-3-acetamidino-alpha-D-mannuronic acid; UDP-2-acetamido-4-(D-alanylamino)-2,4,6-trideoxy-alpha-D-glucopyranose; UDP-2-acetamido-4-(D-alanylamino)-2,4,6-trideoxy-alpha-D-mannopyranose; 2-Acetamido-4-(D-alanylamino)-2,4,6-trideoxy-D-mannopyranose; 5-N-Acetyl-7-N-(D-alanyl)-legionaminic acid; CMP-5-N-acetyl-7-N-(D-alanyl)-legionaminic acid; UDP-2,4-diacetamido-2,4,6-trideoxy-beta-L-idose; UDP-2,4-diacetamido-2,4,6-trideoxy-beta-L-gulose; 2,4-Diacetamido-2,4,6-trideoxy-beta-L-gulose; 5,7-Diacetamido-3,5,7,9-tetradeoxy-L-glycero-D-galacto-non-2-ulosonic acid; CMP-5,7-diacetamido-3,5,7,9-tetradeoxy-L-glycero-D-galacto-non-2-ulosonic acid; dTDP-3-acetamido-3,6-dideoxy-alpha-D-glucose; UDP-2-acetamido-2,6-dideoxy-beta-L-mannose; UDP-2-acetamido-2,6-dideoxy-beta-L-glucose; UDP-2-acetamido-2,6-dideoxy-alpha-D-galactose; UDP-2-acetamido-2,6-dideoxy-alpha-D-glucose; UDP-2,6-dideoxy-2-acetamidino-beta-L-galactose; UDP-4-amino-4,6-dideoxy-N-acetyl-beta-L-idosamine; GDP-N-formyl-alpha-D-perosamine; UDP-2-acetamido-4-amino-2,4,6-trideoxy-D-galactose; UDP-2-acetamido-2-deoxy-L-altruronic acid

This pathway is O-Antigen nucleotide sugar biosynthesis - Fictibacillus enclensis.
KEGG pathway fec00541
Class: Metabolism > Glycan biosynthesis and metabolism

The O-antigen is a repetitive glycan polymer with a repeat unit of two to six sugar residues, and comprises the outermost and immunogenic domain of the lipopolysaccharide (map00540). Most of the sugar residues are derived from nucleotide sugars and the genes for their biosynthesis seem to be well conserved among Gram-negative bacterial species. They include UDP-sugars synthesized from Glc-1P via UDP-Glc or from GlcNAc-1P via UDP-GlcNAc, GDP-sugars synthesized from Fru-6P via GDP-Man, and dTDP-sugars and CDP-sugars synthesized from Glc-1P via dTDP-Glc and CDP-Glc, respectively. CMP-sugars are also synthesized from UDP-GlcNAc. The O-antigen nucleotide sugar biosynthesis genes often form gene clusters with glycosyltransferase genes and other processing genes such as for translocation and polymerization.

Modules complete in this genome
- GDP-L-Fuc biosynthesis, GDP-Man => GDP-L-Fuc (M01016)
- UDP-QuiNAc biosynthesis, UDP-GlcNAc => UDP-QuiNAc (M01009)

Related pathways
- Amino sugar and nucleotide sugar metabolism
